One subsystem of EMBL GEMs Wenyingzhuangia marina DSM 100572, a genome-scale metabolic model of Wenyingzhuangia marina DSM 100572: 83 reactions and 33 genes.
The model file names no subsystems; reactions are grouped by the subsystem or pathway that their identifiers have in BiGG, VMH, KEGG or MetaCyc, so a group may be only a fragment of its pathway.

1. Adenylate kinase, EC 2.7.4.3
   AMP + ATP <-> 2 ADP  (cytosol)
   Genes: WP_073118225.1

2. Adentylate kinase (GTP), EC 2.7.4.4
   AMP + GTP <-> ADP + GDP  (cytosol)
   Genes: WP_073118225.1 or WP_073118463.1

3. ADPribose diphosphatase, EC 3.6.1.13
   ADPribose + H2O -> AMP + 2 H+ + Alpha-D-Ribose 5-phosphate  (cytosol)
   Genes: WP_073119611.1 or WP_073122330.1

4. Ap4A synthetase, EC 2.7.7
   2 ATP + H+ -> P1,P4-Bis(5'-adenosyl) tetraphosphate + Diphosphate  (cytosol)
   Genes: WP_073118024.1

5. Ap4A hydrolase, EC 3.6.1.41
   P1,P4-Bis(5'-adenosyl) tetraphosphate + H2O -> 2 ADP + 2 H+  (cytosol)

6. ATP amine hydrolysis (spontaneous), EC 3.5.4.18
   ATP + H+ + H2O -> ITP + Ammonium  (cytosol)
   Genes: none (spontaneous)

7. Adentylate kinase (ITP)
   AMP + ITP <-> ADP + IDP  (cytosol)
   Genes: WP_073118225.1

8. Nucleoside-triphosphatase (ITP), EC 3.6.1.5
   H2O + ITP -> H+ + IDP + Phosphate  (cytosol)
   Genes: WP_073121755.1

9. Nucleoside triphosphate pyrophosphorylase (itp), EC 3.6.1.8
   H2O + ITP -> H+ + IMP + Diphosphate  (cytosol)
   Genes: WP_073121640.1 or WP_073122005.1

10. 5'-nucleotidase (IMP), EC 3.1.3.5
   H2O + IMP -> Inosine + Phosphate  (cytosol)
   Genes: WP_073121479.1

11. Purine-nucleoside phosphorylase (Inosine), EC 2.4.2.15
   Inosine + Phosphate <-> Hypoxanthine + Alpha-D-Ribose 1-phosphate  (cytosol)
   Genes: WP_073122477.1

12. Hypoxanthine phosphoribosyltransferase (Hypoxanthine), EC 2.4.2.8
   Hypoxanthine + 5-Phospho-alpha-D-ribose 1-diphosphate -> IMP + Diphosphate  (cytosol)
   Genes: WP_073118226.1

13. Purine-nucleoside phosphorylase (Deoxyinosine), EC 2.4.2.4
   Deoxyinosine + Phosphate <-> 2-Deoxy-D-ribose 1-phosphate + Hypoxanthine  (cytosol)
   Genes: WP_073122477.1

14. Deoxyuridine phosphorylase, EC 2.4.2.4
   Deoxyuridine + Phosphate <-> 2-Deoxy-D-ribose 1-phosphate + Uracil  (cytosol)
   Genes: WP_073122477.1

15. Purine-nucleoside phosphorylase (Deoxyadenosine), EC 2.4.2.1
   Deoxyadenosine + Phosphate <-> 2-Deoxy-D-ribose 1-phosphate + Adenine  (cytosol)
   Genes: WP_073122477.1

16. Purine-nucleoside phosphorylase (Deoxyguanosine), EC 2.4.2.4
   Deoxyguanosine + Phosphate <-> 2-Deoxy-D-ribose 1-phosphate + Guanine  (cytosol)
   Genes: WP_073122477.1

17. Guanine phosphoribosyltransferase, EC 2.4.2.8
   Guanine + 5-Phospho-alpha-D-ribose 1-diphosphate -> GMP + Diphosphate  (cytosol)
   Genes: WP_073118226.1 or WP_073118754.1

18. Guanylate kinase (GMP:ATP), EC 2.7.4.8
   ATP + GMP <-> ADP + GDP  (cytosol)
   Genes: WP_073118463.1

19. 5'-nucleotidase (GMP), EC 3.1.3.5
   GMP + H2O -> Guanosine + Phosphate  (cytosol)
   Genes: WP_073121479.1

20. Purine-nucleoside phosphorylase (Guanosine), EC 2.4.2.15
   Guanosine + Phosphate <-> Guanine + Alpha-D-Ribose 1-phosphate  (cytosol)
   Genes: WP_073122477.1

21. Purine-nucleoside phosphorylase (Adenosine), EC 2.4.2.1
   Adenosine + Phosphate <-> Adenine + Alpha-D-Ribose 1-phosphate  (cytosol)
   Genes: WP_073122477.1

22. Adenine phosphoribosyltransferase, EC 2.4.2.8
   Adenine + 5-Phospho-alpha-D-ribose 1-diphosphate -> AMP + Diphosphate  (cytosol)
   Genes: WP_073118754.1

23. Purine-nucleoside phosphorylase (Xanthosine), EC 2.4.2.1
   Phosphate + Xanthosine <-> Alpha-D-Ribose 1-phosphate + Xanthine  (cytosol)
   Genes: WP_073122477.1

24. Uracil phosphoribosyltransferase, EC 2.4.2.9
   5-Phospho-alpha-D-ribose 1-diphosphate + Uracil -> Diphosphate + UMP  (cytosol)
   Genes: WP_073120996.1 or WP_073121350.1

25. 5'-nucleotidase (UMP), EC 3.1.3.5
   H2O + UMP -> Phosphate + Uridine  (cytosol)
   Genes: WP_073118924.1 or WP_073121479.1

26. UMP kinase, EC 2.7.4.4
   ATP + UMP <-> ADP + UDP  (cytosol)
   Genes: WP_073119451.1 or WP_073121536.1

27. Cytosine deaminase, EC 3.5.4.1
   Cytosine + H+ + H2O -> Ammonium + Uracil  (cytosol)
   Genes: WP_073117939.1

28. Cytidylate kinase (CMP), EC 2.7.4.25
   ATP + CMP <-> ADP + CDP  (cytosol)
   Genes: WP_073121536.1

29. Nucleoside-diphosphate kinase (ATP:CDP), EC 2.7.4.6
   ATP + CDP <-> ADP + CTP  (cytosol)
   Genes: WP_073120492.1

30. Nucleoside-triphosphatase (CTP), EC 3.6.1.5
   CTP + H2O -> CDP + H+ + Phosphate  (cytosol)
   Genes: WP_073121755.1

31. Pyruvate kinase(4), EC 2.7.1.40
   CDP + H+ + Phosphoenolpyruvate -> CTP + Pyruvate  (cytosol)
   Genes: WP_073118176.1

32. Nucleoside triphosphate pyrophosphorylase (ctp), EC 3.6.1.8
   CTP + H2O -> CMP + H+ + Diphosphate  (cytosol)
   Genes: WP_073122005.1

33. Ribonucleoside triphosphate reductase  CTP, EC 1.17.4.2
   CTP + Reduced thioredoxin -> DCTP + H2O + Oxidized thioredoxin  (cytosol)
   Genes: WP_073117656.1

34. Nucleoside-diphosphate kinase (ATP:dCDP), EC 2.7.4.6
   ATP + DCDP <-> ADP + DCTP  (cytosol)
   Genes: WP_073120492.1

35. Nucleoside triphosphate pyrophosphorylase (dctp), EC 3.6.1.65
   DCTP + H2O -> DCMP + H+ + Diphosphate  (cytosol)
   Genes: WP_073122005.1

36. Cytidylate kinase (dCMP), EC 2.7.4.25
   ATP + DCMP <-> ADP + DCDP  (cytosol)
   Genes: WP_073121536.1

37. 5'-nucleotidase (dCMP), EC 3.1.3.89
   DCMP + H2O -> Deoxycytidine + Phosphate  (cytosol)
   Genes: WP_073121479.1

38. Ribonucleoside-diphosphate reductase (CDP), EC 1.17.4.1
   CDP + Reduced thioredoxin -> DCDP + H2O + Oxidized thioredoxin  (cytosol)
   Genes: WP_073120423.1 or (WP_073121409.1 and WP_073121411.1) or (WP_073117656.1 and WP_073121409.1 and WP_073121411.1)

39. GTP diphosphohydrolase, EC 3.6.1.5
   GTP + 2 H2O -> GMP + 2 H+ + 2 Phosphate  (cytosol)
   Genes: WP_073121133.1

40. GTP amine hydrolysis (spontaneous)
   GTP + H+ + H2O -> Ammonium + XTP  (cytosol)
   Genes: none (spontaneous)

41. Nucleoside triphosphate pyrophosphorylase (xtp), EC 3.6.1.66
   H2O + XTP -> H+ + Diphosphate + Xanthosine 5'-phosphate  (cytosol)
   Genes: WP_073121640.1

42. 5'-nucleotidase (XMP), EC 3.1.3.5
   H2O + Xanthosine 5'-phosphate -> Phosphate + Xanthosine  (cytosol)
   Genes: WP_073121479.1

43. Nucleoside-diphosphate kinase (ATP:GDP), EC 2.7.4.6
   ATP + GDP <-> ADP + GTP  (cytosol)
   Genes: WP_073120492.1

44. Nucleoside-diphosphate kinase (ATP:UDP), EC 2.7.4.6
   ATP + UDP <-> ADP + UTP  (cytosol)
   Genes: WP_073120492.1

45. Nucleoside triphosphate pyrophosphorylase (utp), EC 3.6.1.8
   H2O + UTP -> H+ + Diphosphate + UMP  (cytosol)
   Genes: WP_073122005.1

46. Ribonucleoside triphosphate reductase  UTP, EC 1.17.4.2
   Reduced thioredoxin + UTP -> DUTP + H2O + Oxidized thioredoxin  (cytosol)
   Genes: WP_073117656.1

47. DUTP diphosphatase, EC 3.6.1.23
   DUTP + H2O -> DUMP + H+ + Diphosphate  (cytosol)
   Genes: WP_073117967.1 or WP_073122005.1

48. 5'-nucleotidase (dUMP), EC 3.1.3.89
   DUMP + H2O -> Deoxyuridine + Phosphate  (cytosol)
   Genes: WP_073118924.1 or WP_073121479.1

49. Deoxyuridine kinase (ATP:Deoxyuridine), EC 2.7.1.21
   ATP + Deoxyuridine -> ADP + DUMP + H+  (cytosol)
   Genes: WP_073117932.1

50. Thymidylate synthase, EC 2.1.1.45
   DUMP + 5,10-Methylenetetrahydrofolate -> 7,8-Dihydrofolate + DTMP  (cytosol)
   Genes: WP_073121788.1

51. DTMP kinase, EC 2.7.4.9
   ATP + DTMP <-> ADP + DTDP  (cytosol)

52. Nucleoside-diphosphate kinase (ATP:dTDP), EC 2.7.4.6
   ATP + DTDP <-> ADP + DTTP  (cytosol)
   Genes: WP_073120492.1

53. Nucleoside triphosphate pyrophosphorylase (dttp), EC 3.6.1.19
   DTTP + H2O -> DTMP + H+ + Diphosphate  (cytosol)
   Genes: WP_073122005.1

54. 5'-nucleotidase (dTMP), EC 3.1.3.89
   DTMP + H2O -> Phosphate + Thymidine  (cytosol)
   Genes: WP_073118924.1 or WP_073121479.1

55. Thymidine kinase (ATP:thymidine), EC 2.7.1.21
   ATP + Thymidine -> ADP + DTMP + H+  (cytosol)
   Genes: WP_073117932.1

56. Uridylate kinase (dUMP), EC 2.7.4.9
   ATP + DUMP <-> ADP + DUDP  (cytosol)
   Genes: WP_073119451.1 or WP_073121536.1

57. Nucleoside-diphosphate kinase (ATP:dUDP), EC 2.7.4.6
   ATP + DUDP <-> ADP + DUTP  (cytosol)
   Genes: WP_073120492.1

58. Nicotinate-nucleotide adenylyltransferase, EC 2.7.7.18
   ATP + H+ + Nicotinate D-ribonucleotide <-> Deamino-NAD+ + Diphosphate  (cytosol)
   Genes: WP_073118467.1

59. 5'-nucleotidase (CMP), EC 3.1.3.91
   CMP + H2O -> Cytidine + Phosphate  (cytosol)
   Genes: WP_073121479.1

60. 5'-nucleotidase (AMP), EC 3.1.3.5
   AMP + H2O -> Adenosine + Phosphate  (cytosol)
   Genes: WP_073121479.1

61. Adenosine kinase, EC 2.7.1.74
   Adenosine + ATP -> ADP + AMP + H+  (cytosol)
   Genes: WP_073118225.1 or WP_073118505.1 or WP_073121810.1

62. Nucleoside-triphosphatase (GTP), EC 3.6.5.6
   GTP + H2O -> GDP + H+ + Phosphate  (cytosol)
   Genes: WP_073121755.1

63. Nucleoside triphosphate pyrophosphorylase (gtp), EC 3.6.1.8
   GTP + H2O -> GMP + H+ + Diphosphate  (cytosol)
   Genes: WP_073122005.1

64. Nucleoside triphosphate pyrophosphorylase (atp), EC 3.6.1.8
   ATP + H2O -> AMP + H+ + Diphosphate  (cytosol)
   Genes: WP_073122005.1

65. Pyruvate kinase(2), EC 2.7.1.40
   H+ + Phosphoenolpyruvate + UDP -> Pyruvate + UTP  (cytosol)
   Genes: WP_073118176.1

66. Pyruvate kinase(3), EC 2.7.1.40
   GDP + H+ + Phosphoenolpyruvate -> GTP + Pyruvate  (cytosol)
   Genes: WP_073118176.1

67. Ribonucleoside-diphosphate reductase (ADP), EC 1.17.4.1
   ADP + Reduced thioredoxin -> DADP + H2O + Oxidized thioredoxin  (cytosol)
   Genes: WP_073120423.1 or (WP_073121409.1 and WP_073121411.1) or (WP_073117656.1 and WP_073121409.1 and WP_073121411.1)

68. Deoxyadenylate kinase, EC 2.7.4.3
   ATP + DAMP <-> ADP + DADP  (cytosol)
   Genes: WP_073118225.1 or WP_073122284.1

69. Nucleoside-diphosphate kinase (ATP:dADP), EC 2.7.4.6
   ATP + DADP <-> ADP + DATP  (cytosol)
   Genes: WP_073120492.1

70. DATP amine hydrolysis (spontaneous)
   DATP + H+ + H2O -> DITP + Ammonium  (cytosol)
   Genes: none (spontaneous)

71. Nucleoside triphosphate pyrophosphorylase (ditp), EC 3.6.1.66
   DITP + H2O -> DIMP + H+ + Diphosphate  (cytosol)
   Genes: WP_073121640.1 or WP_073122005.1

72. 5'-nucleotidase (dIMP)
   DIMP + H2O -> Deoxyinosine + Phosphate  (cytosol)

73. Nucleoside triphosphate pyrophosphorylase (datp), EC 3.6.1.19
   DATP + H2O -> DAMP + H+ + Diphosphate  (cytosol)
   Genes: WP_073122005.1

74. 5'-nucleotidase (dAMP), EC 3.1.3.89
   DAMP + H2O -> Deoxyadenosine + Phosphate  (cytosol)
   Genes: WP_073121479.1

75. Ribonucleoside-diphosphate reductase (GDP), EC 1.17.4.1
   GDP + Reduced thioredoxin -> DGDP + H2O + Oxidized thioredoxin  (cytosol)
   Genes: WP_073120423.1 or (WP_073121409.1 and WP_073121411.1) or (WP_073117656.1 and WP_073121409.1 and WP_073121411.1)

76. Deoxyguanylate kinase (dGMP:ATP), EC 2.7.4.8
   ATP + DGMP <-> ADP + DGDP  (cytosol)
   Genes: WP_073118463.1

77. Nucleoside-diphosphate kinase (ATP:dGDP), EC 2.7.4.6
   ATP + DGDP <-> ADP + DGTP  (cytosol)
   Genes: WP_073120492.1

78. Nucleoside triphosphate pyrophosphorylase (dgtp), EC 3.6.1.19
   DGTP + H2O -> DGMP + H+ + Diphosphate  (cytosol)
   Genes: WP_073122005.1

79. 5'-nucleotidase (dGMP), EC 3.1.3.89
   DGMP + H2O -> Deoxyguanosine + Phosphate  (cytosol)
   Genes: WP_073121479.1

80. Nucleoside triphosphate tripolyhydrolase, EC 3.1.5.1
   DGTP + H2O -> Deoxyguanosine + Inorganic triphosphate  (cytosol)
   Genes: WP_073117941.1

81. Ribonucleoside-diphosphate reductase (UDP), EC 1.17.4.1
   Reduced thioredoxin + UDP -> DUDP + H2O + Oxidized thioredoxin  (cytosol)
   Genes: WP_073120423.1 or (WP_073121409.1 and WP_073121411.1) or (WP_073117656.1 and WP_073121409.1 and WP_073121411.1)

82. Ribonucleoside triphosphate reductase  ATP, EC 1.17.4.2
   ATP + Reduced thioredoxin -> DATP + H2O + Oxidized thioredoxin  (cytosol)
   Genes: WP_073117656.1

83. Ribonucleoside triphosphate reductase  GTP, EC 1.17.4.2
   GTP + Reduced thioredoxin -> DGTP + H2O + Oxidized thioredoxin  (cytosol)
   Genes: WP_073117656.1

Genes: WP_073118225.1, WP_073118463.1, WP_073118505.1, WP_073121810.1, WP_073119611.1, WP_073122330.1, WP_073118754.1, WP_073118024.1, WP_073117939.1, WP_073121536.1, WP_073122284.1, WP_073117932.1, WP_073122477.1, WP_073117967.1, WP_073122005.1, WP_073121133.1, WP_073118226.1, WP_073120492.1, WP_073118467.1, WP_073118924.1, WP_073121479.1, WP_073121755.1, WP_073121640.1, WP_073117941.1, WP_073118176.1, WP_073120423.1, WP_073121409.1, WP_073121411.1, WP_073117656.1, WP_073121788.1, WP_073119451.1, WP_073120996.1, WP_073121350.1

Subsystem: Nucleotide Salvage Pathway